Organism: Actinoplanes derwentensis. Proteins placed by automatic annotation (unreviewed entries).

Member: 6-carboxytetrahydropterin synthase (EC 4.1.2.50). Genes: SAMN04489716_3636 (A0A1H2A2X4)
  7,8-dihydroneopterin 3'-triphosphate + H2O = 6-carboxy-5,6,7,8-tetrahydropterin + triphosphate + acetaldehyde + 2 H(+) [RHEA:27966]

Pathway: 7-cyano-7-deazaguanine biosynthesis (purine metabolism) in Actinoplanes derwentensis.
